Organism: Steccherinum ochraceum. Proteins placed by automatic annotation (unreviewed entries).

Other members. Genes: EIP91_009919 (A0A4R0R3R8), EIP91_000782 (A0A4R0RVS2)

Pathway: protein neddylation (protein modification) in Steccherinum ochraceum.
